Butanoate metabolism - Muribaculum gordoncarteri
KEGG pathway mgod00650
Organism: Muribaculum gordoncarteri (Prokaryotes > Bacteria > Bacteroidota > Muribaculum)
Projected from a reference pathway through KEGG orthologs, so not all of it need apply to this organism.
Class: Metabolism > Carbohydrate metabolism

Reactions:
  L-Glutamate => 4-Aminobutanoate. L-Glutamate <=> 4-Aminobutanoate + CO2 (R00261, EC 4.1.1.15). Catalysed by glutamate decarboxylase: E7746_09705.
  Propan-2-ol <=> Acetone. Propan-2-ol + NAD+ <=> Acetone + NADH + H+ (R10703, EC 1.1.1.-). Catalysed by alcohol dehydrogenase: E7746_09350.
  Succinate <=> Fumarate. Quinone + Succinate <=> Hydroquinone + Fumarate (R02164, EC 1.3.5.1). Catalysed by succinate dehydrogenase flavoprotein subunit: E7746_10655; succinate dehydrogenase iron-sulfur subunit: E7746_10650; succinate dehydrogenase cytochrome b subunit: E7746_10660.
  Pyruvate => (S)-2-Acetolactate. (S)-2-Acetolactate + CO2 <=> 2 Pyruvate (R00226, EC 2.2.1.6). Catalysed by acetolactate synthase I/II/III large subunit: ilvB (E7746_12045); acetolactate synthase I/III small subunit: ilvN (E7746_12050).
  Pyruvate => Acetyl-CoA. 2 Reduced ferredoxin + Acetyl-CoA + CO2 + 2 H+ <=> 2 Oxidized ferredoxin + Pyruvate + CoA (R01196, EC 1.2.7.1, 1.2.7.11). Catalysed by 2-oxoglutarate/2-oxoacid ferredoxin oxidoreductase subunit alpha: vorB (E7746_11960), E7746_13775; 2-oxoglutarate/2-oxoacid ferredoxin oxidoreductase subunit beta: E7746_11965, E7746_13780; pyruvate-ferredoxin/flavodoxin oxidoreductase: nifJ (E7746_10835).
  Glutaconyl-1-CoA => Crotonoyl-CoA. Glutaconyl-1-CoA <=> Crotonoyl-CoA + CO2 (R03028, EC 1.3.8.6, 7.2.4.5). Catalysed by carboxybiotin decarboxylase: E7746_00035, E7746_02520; glutaconyl-CoA/methylmalonyl-CoA decarboxylase subunit gamma: E7746_00040, E7746_02525.
